Pathway: Valine, leucine and isoleucine biosynthesis - Pseudomonas fitomaticsae
KEGG pathway pfit00290
Organism: Pseudomonas fitomaticsae (Prokaryotes > Bacteria > other Gammaproteobacteria > Pseudomonas)
Genes are placed on KEGG's reference pathway by orthology. The organism may not use every step.
Class: Metabolism > Amino acid metabolism

Valine/isoleucine biosynthesis, pyruvate => valine / 2-oxobutanoate => isoleucine (module M00019, complete in this genome):
Step 1: Pyruvate => (S)-2-Acetolactate. (S)-2-Acetolactate + CO2 <=> 2 Pyruvate (R00226, EC 2.2.1.6). Catalysed by acetolactate synthase I/II/III large subunit: KJY40_23985, KJY40_25665; acetolactate synthase I/III small subunit: ilvN (KJY40_25660).
Step 2: (S)-2-Acetolactate <=> 3-Hydroxy-3-methyl-2-oxobutanoic acid (R05071, EC 1.1.1.86). Catalysed by ketol-acid reductoisomerase: ilvC (KJY40_25655).
Step 3: 3-Hydroxy-3-methyl-2-oxobutanoic acid <=> (R)-2,3-Dihydroxy-3-methylbutanoate. (R)-2,3-Dihydroxy-3-methylbutanoate + NADP+ <=> 3-Hydroxy-3-methyl-2-oxobutanoic acid + NADPH + H+ (R04440, EC 1.1.1.86). Catalysed by ketol-acid reductoisomerase: ilvC.
- Alternative to steps 2-3: (S)-2-Acetolactate => (R)-2,3-Dihydroxy-3-methylbutanoate. (R)-2,3-Dihydroxy-3-methylbutanoate + NADP+ <=> (S)-2-Acetolactate + NADPH + H+ (R04439, EC 1.1.1.86). Catalysed by ketol-acid reductoisomerase: ilvC.
Step 4: (R)-2,3-Dihydroxy-3-methylbutanoate => 3-Methyl-2-oxobutanoic acid. (R)-2,3-Dihydroxy-3-methylbutanoate <=> 3-Methyl-2-oxobutanoic acid + H2O (R04441, EC 4.2.1.9). Catalysed by dihydroxy-acid dehydratase: ilvD (KJY40_28730).
Step 5: 3-Methyl-2-oxobutanoic acid => L-Valine. L-Valine + 2-Oxoglutarate <=> 3-Methyl-2-oxobutanoic acid + L-Glutamate (R01214, EC 2.6.1.42). Catalysed by branched-chain amino acid aminotransferase: KJY40_18065.
Step 6: New starting compound: 2-Oxobutanoate => (S)-2-Aceto-2-hydroxybutanoate. Pyruvate + 2-Oxobutanoate <=> (S)-2-Aceto-2-hydroxybutanoate + CO2 (R08648, EC 2.2.1.6). Catalysed by acetolactate synthase I/II/III large subunit: KJY40_23985, KJY40_25665; acetolactate synthase I/III small subunit: ilvN.
Step 7: (S)-2-Aceto-2-hydroxybutanoate <=> (R)-3-Hydroxy-3-methyl-2-oxopentanoate (R05069, EC 1.1.1.86). Catalysed by ketol-acid reductoisomerase: ilvC.
Step 8: (R)-3-Hydroxy-3-methyl-2-oxopentanoate <=> (R)-2,3-Dihydroxy-3-methylpentanoate. (R)-2,3-Dihydroxy-3-methylpentanoate + NADP+ <=> (R)-3-Hydroxy-3-methyl-2-oxopentanoate + NADPH + H+ (R05068, EC 1.1.1.86). Catalysed by ketol-acid reductoisomerase: ilvC.
Step 9: (R)-2,3-Dihydroxy-3-methylpentanoate => (S)-3-Methyl-2-oxopentanoic acid. (R)-2,3-Dihydroxy-3-methylpentanoate <=> (S)-3-Methyl-2-oxopentanoic acid + H2O (R05070, EC 4.2.1.9). Catalysed by dihydroxy-acid dehydratase: ilvD.
Step 10: (S)-3-Methyl-2-oxopentanoic acid => L-Isoleucine. L-Isoleucine + 2-Oxoglutarate <=> (S)-3-Methyl-2-oxopentanoic acid + L-Glutamate (R02199, EC 2.6.1.42). Catalysed by branched-chain amino acid aminotransferase: KJY40_18065.

Leucine biosynthesis, 2-oxoisovalerate => 2-oxoisocaproate (module M00432, complete in this genome):
Step 1: 3-Methyl-2-oxobutanoic acid + Acetyl-CoA => alpha-Isopropylmalate. alpha-Isopropylmalate + CoA <=> Acetyl-CoA + 3-Methyl-2-oxobutanoic acid + H2O (R01213, EC 2.3.3.13). Catalysed by 2-isopropylmalate synthase: leuA (KJY40_24620).
Step 2: alpha-Isopropylmalate <=> (2R,3S)-3-Isopropylmalate. alpha-Isopropylmalate <=> 2-Isopropylmaleate + H2O (R03968, EC 4.2.1.33). Catalysed by 3-isopropylmalate/(R)-2-methylmalate dehydratase large subunit: leuC (KJY40_10845), leuC (KJY40_13465); 3-isopropylmalate/(R)-2-methylmalate dehydratase small subunit: leuD (KJY40_10850), leuD (KJY40_13460). Then: (2R,3S)-3-Isopropylmalate <=> 2-Isopropylmaleate + H2O (R04001, EC 4.2.1.33). Catalysed by 3-isopropylmalate/(R)-2-methylmalate dehydratase large subunit: leuC; 3-isopropylmalate/(R)-2-methylmalate dehydratase small subunit: leuD.
Step 3: (2R,3S)-3-Isopropylmalate => 4-Methyl-2-oxopentanoate. (2R,3S)-3-Isopropylmalate + NAD+ <=> (2S)-2-Isopropyl-3-oxosuccinate + NADH + H+ (R04426, EC 1.1.1.85). Catalysed by 3-isopropylmalate dehydrogenase: leuB (KJY40_10860), KJY40_22195, KJY40_22215. Then: 4-Methyl-2-oxopentanoate + CO2 <=> (2S)-2-Isopropyl-3-oxosuccinate (R01652). Non-enzymatic.

Isoleucine biosynthesis, pyruvate => 2-oxobutanoate (module M00535, partly present):
Step 1: Pyruvate => (R)-2-Methylmalate. Reaction R07399. No gene is listed for this step.
Step 2: (R)-2-Methylmalate => 2-Methylmaleate. (R)-2-Methylmalate <=> 2-Methylmaleate + H2O (R03896, EC 4.2.1.35). Catalysed by 3-isopropylmalate/(R)-2-methylmalate dehydratase large subunit: leuC; 3-isopropylmalate/(R)-2-methylmalate dehydratase small subunit: leuD.
Step 3: 2-Methylmaleate => D-erythro-3-Methylmalate. 2-Methylmaleate + H2O <=> D-erythro-3-Methylmalate (R03898, EC 4.2.1.35). Catalysed by 3-isopropylmalate/(R)-2-methylmalate dehydratase large subunit: leuC; 3-isopropylmalate/(R)-2-methylmalate dehydratase small subunit: leuD.
Step 4: D-erythro-3-Methylmalate => 2-Oxobutanoate. 2-Oxobutanoate + CO2 + NADH + H+ <=> D-erythro-3-Methylmalate + NAD+ (R00994, EC 1.1.1.85). Catalysed by 3-isopropylmalate dehydrogenase: leuB, KJY40_22195, KJY40_22215.

Further reactions:
- L-Threonine => 2-Oxobutanoate. L-Threonine <=> 2-Oxobutanoate + Ammonia (R00996, EC 4.3.1.19). Catalysed by threonine dehydratase: KJY40_12960, ilvA (KJY40_14880), ilvA (KJY40_28850); L-serine/L-threonine ammonia-lyase: KJY40_18215.
- 3-Methyl-2-oxobutanoic acid <=> L-Valine. L-Valine + Pyruvate <=> 3-Methyl-2-oxobutanoic acid + L-Alanine (R01215, EC 2.6.1.66). Catalysed by alanine-synthesizing transaminase: KJY40_20625.
- 3-Methyl-2-oxobutanoic acid => L-Valine. L-Valine + H2O + NAD+ <=> 3-Methyl-2-oxobutanoic acid + Ammonia + NADH + H+ (R01434, EC 1.4.1.9). Catalysed by leucine dehydrogenase: KJY40_05715.
- (S)-3-Methyl-2-oxopentanoic acid => L-Isoleucine. L-Isoleucine + NAD+ + H2O <=> (S)-3-Methyl-2-oxopentanoic acid + Ammonia + NADH + H+ (R02196, EC 1.4.1.9). Catalysed by leucine dehydrogenase: KJY40_05715.
- L-Leucine <=> 4-Methyl-2-oxopentanoate. L-Leucine + H2O + NAD+ <=> 4-Methyl-2-oxopentanoate + Ammonia + NADH + H+ (R01088, EC 1.4.1.9). Catalysed by leucine dehydrogenase: KJY40_05715.
- L-Leucine <=> 4-Methyl-2-oxopentanoate. L-Leucine + 2-Oxoglutarate <=> 4-Methyl-2-oxopentanoate + L-Glutamate (R01090, EC 2.6.1.42). Catalysed by branched-chain amino acid aminotransferase: KJY40_18065.

Modules complete in this genome:
- Valine/isoleucine biosynthesis, pyruvate => valine / 2-oxobutanoate => isoleucine (M00019)
- Isoleucine biosynthesis, threonine => 2-oxobutanoate => isoleucine (M00570)
- Leucine biosynthesis, 2-oxoisovalerate => 2-oxoisocaproate (M00432)
